A KEGG organism pathway
Organism: Mycoplasmopsis cynos (Prokaryotes > Bacteria > Mycoplasmatota > Mycoplasmopsis)
Genes are placed on KEGG's reference pathway by orthology. The organism may not use every step.

[Genes]
  MCYN0049 (MCYN_0049): Preprotein translocase, SecY subunit [K03076]
  MCYN0474 (MCYN_0474): Putative uncharacterized protein [K03073]
  MCYN0337 (MCYN_0337): Protein-export membrane protein SecD [K12257]
  MCYN0870 (MCYN_0870): Putative uncharacterized protein [K03217]
  MCYN0276 (MCYN_0276): Protein translocase subunit SecA [K03070; EC 7.4.2.8]
  MCYN0099 (MCYN_0099): Signal recognition particle protein [K03106; EC 3.6.5.4]
  MCYN0062 (MCYN_0062): Signal recognition particle-docking protein FtsY [K03110]
  MCYN0218 (MCYN_0218): Lipoprotein signal peptidase [K03101; EC 3.4.23.36]

This pathway is Protein export - Mycoplasmopsis cynos.
KEGG pathway mcy03060
Class: Genetic Information Processing > Folding, sorting and degradation
